Ubiquinone biosynthesis in Massilia polaris

Class: Cofactor biosynthesis. Proteins placed by automatic annotation (unreviewed entries).

Member: chorismate lyase (EC 4.1.3.40). Genes: ubiC (HHL21_08090, A0A848HR17)
  chorismate = 4-hydroxybenzoate + pyruvate [RHEA:16505]
Member: 4-hydroxybenzoate polyprenyltransferase (EC 2.5.1.39). Genes: ubiA (HHL21_15865, A0A848HMT4)
  all-trans-octaprenyl diphosphate + 4-hydroxybenzoate = 4-hydroxy-3-(all-trans-octaprenyl)benzoate + diphosphate [RHEA:27782]
Member: 2-methoxy-6-polyprenyl-1,4-benzoquinol methylase (EC 2.1.1.201); demethylmenaquinone methyltransferase (EC 2.1.1.163). Genes: ubiE (HHL21_16670, A0A848HSG7)
  a 2-methoxy-6-(all-trans-polyprenyl)benzene-1,4-diol + S-adenosyl-L-methionine = a 5-methoxy-2-methyl-3-(all-trans-polyprenyl)benzene-1,4-diol + S-adenosyl-L-homocysteine + H(+) [RHEA:28286]
  a 2-demethylmenaquinol + S-adenosyl-L-methionine = a menaquinol + S-adenosyl-L-homocysteine + H(+) [RHEA:42640]
Member: 4-hydroxy-3-polyprenylbenzoate decarboxylase (EC 4.1.1.98). Genes: ubiD (HHL21_14310, A0A848HU74)
  a 4-hydroxy-3-(all-trans-polyprenyl)benzoate + H(+) = a 2-(all-trans-polyprenyl)phenol + CO2 [RHEA:41680]
Member: 3-demethylubiquinol 3-O-methyltransferase (EC 2.1.1.64); 2-polyprenyl-6-hydroxyphenol methylase (EC 2.1.1.222). Genes: ubiG (HHL21_13330, A0A848HPI5)
  a 3-demethylubiquinol + S-adenosyl-L-methionine = a ubiquinol + S-adenosyl-L-homocysteine + H(+) [RHEA:44380]
  a 3-(all-trans-polyprenyl)benzene-1,2-diol + S-adenosyl-L-methionine = a 2-methoxy-6-(all-trans-polyprenyl)phenol + S-adenosyl-L-homocysteine + H(+) [RHEA:31411]
Member: 3-demethoxyubiquinol 3-hydroxylase (EC 1.14.99.60). Genes: coq7 (HHL21_19430, A0A848HMT3)
  a 5-methoxy-2-methyl-3-(all-trans-polyprenyl)benzene-1,4-diol + AH2 + O2 = a 3-demethylubiquinol + A + H2O [RHEA:50908]
Other members. Genes: ubiB (HHL21_16685, A0A848HNB7), HHL21_10185 (A0A848HS30), HHL21_17355 (A0A848HSU8), ubiK (HHL21_19700, A0A848HT52), ubiJ (HHL21_16680, A0A848HTQ0)
